Organism: Exiguobacterium sibiricum 255-15, genome GCF_000019905.1 (Bacilli); 5 of 11 orthologous groups of one pathway present.

- Gdh, Glucose 1-dehydrogenase (COG1063; EC 1.1.1.47): EXIG_RS01200 (WP_012369101.1, 341 aa), EXIG_RS05485 (WP_012369935.1, 363 aa), EXIG_RS11260 (WP_012371075.1, 379 aa), EXIG_RS15600 (WP_148206620.1, 197 aa)
  (1) D-glucose + NADP(+) = D-glucono-1,5-lactone + NADPH + H(+). (2) D-glucose + NAD(+) = D-glucono-1,5-lactone + NADH + H(+)
- Gnl, Gluconolactonase (COG3386; EC 3.1.1.17): EXIG_RS12905 (WP_012371401.1, 267 aa)
  D-glucono-1,5-lactone + H2O = D-gluconate + H(+)
- GntF, Gluconate kinase (COG1070; EC 2.7.1.12): EXIG_RS15240 (WP_012371857.1, 513 aa)
  D-gluconate + ATP = 6-phospho-D-gluconate + ADP + H(+)
- Gad, Gluconate dehydratase (COG4948; EC 4.2.1.39): EXIG_RS03360 (WP_012369528.1, 359 aa)
  D-gluconate = 2-dehydro-3-deoxy-D-gluconate + H2O
- GarK, Glycerate 2-kinase (COG1929; EC 2.7.1.165): EXIG_RS13005 (WP_012371421.1, 358 aa)
  (R)-glycerate + ATP = (2R)-2-phosphoglycerate + ADP + H(+)
Not found in this genome: Gld (COG2303), GntK (COG3265), CutA (COG1529), CutB (COG1319), CutC (COG2080), GckA (COG2379)

Pathway or system: Non-phosphorylated Entner-Doudoroff pathway.
